adenine and adenosine salvage VI

Organism: Ricinus communis
Source: CastorbeanCyc enzyme list, placed on PMN pathways by enzyme name (computationally predicted pathway/genome database)

Identifier: PWY-6619
Pathway class: Adenine and Adenosine Salvage
Evidence in the reference record: computational

Summary (from the reference record of this pathway):
Adenosine nucleotides can be synthesized de novo. In that route AMP (AMP) is synthesized via inosine-5'-phosphate (IMP) and adenylo-succinate, which is converted to AMP by the action of adenylosuccinate lyase (see adenosine nucleotides de novo biosynthesis). Note that the free base adenine or the ribonucleoside adenosine are not produced via the de novo pathway. Many organisms can also recycle adenosine nucleotides by a combination of degradation and salvage pathways. The degradation pathways are responsible for the conversion of the nucleotides to the nucleoside (adenosine) and free base form (adenine), and further degradation to compounds that can be catabolized to basic building blocks (for example, see adenosine nucleotides degradation II). However, both adenosine and adenine can be salvaged by certain enzymes, and be converted back to nucleotide form. The enzyme adenosine kinase (EC 2.7.1.20) can phosphorylate adenosine directly to the mono-nucleotide AMP. The enzyme has been described in bacteria, yeast, plants and animals [PMID 5092557, 8577746, 11115893, 16511094, 17869216, 19329636]. Other routes from adenosine to AMP involve two steps, and are described in adenine and adenosine salvage I and adenine and adenosine salvage II. Either of these routes enables the organism to salvage the degradation products of adenosine nucleotides, and recycle them back to nucleotide form.

Reactions in order:
1. adenosine + ATP => H+ + AMP + ADP (EC 2.7.1.20; ADENOSINE-KINASE-RXN)
   enzyme: adenosine kinase, encoded by 28507.T000002

Genes (1): 28507.T000002
